A KEGG organism pathway
Organism: Vibrio atlanticus (Prokaryotes > Bacteria > other Gammaproteobacteria > Vibrio)
The steps and any description are KEGG's general ones. This genome's genes are matched to them by orthology.

Genes:
* VS_0387: Long-chain-fatty-acid--CoA ligase [K01897; EC 6.2.1.3]
* VS_2220: Long-chain-fatty-acid--CoA ligase [K01897; EC 6.2.1.3]
* VS_2450: long-chain acyl-CoA synthetase [K01897; EC 6.2.1.3]
* VS_2960: NADH pyrophosphatase [K03426; EC 3.6.1.22]
* VS_0318: Serine--pyruvate aminotransferase [K00830; EC 2.6.1.44, 2.6.1.45, 2.6.1.51]
* VS_1071: Isocitrate dehydrogenase [K00031; EC 1.1.1.42]
* VS_II0148: Catalase [K03781; EC 1.11.1.6]
* VS_0961: Superoxide dismutase [Fe] [K04564; EC 1.15.1.1]
* VS_2918: Superoxide dismutase [K04564; EC 1.15.1.1]

Name of this pathway: Peroxisome - Vibrio atlanticus
KEGG pathway vsp04146
Class: Cellular Processes > Transport and catabolism
